MapMan bin: Enzyme classification > EC_4 lyases > EC_4.3 carbon-nitrogen lyase
Species: Tripterygium wilfordii
Database: MapMan bin assignment (PLAZA 5.0)
Identifier: 50.4.3
Parent bin: Enzyme classification > EC_4 lyases

Genes assigned to this bin (18):
TWI15G0102 TWI31G0221 TWI34G0882 TWI38G1310 TWI53G0579 TWI60G0097 TWI73G0523 TWI74G0013 TWI75G1694 TWI79G1084 TWI81G0207 TWI81G0324 TWI81G0408 TWI81G0584 TWI81G0617 TWI81G0750 TWI81G0815 TWI81G0867
